A pathway in Mus musculus.

Steps of the pathway:
- Mst1 {P at Thr183} binds Sgms1
- Mst1 {P at Thr183} binds Lats1 {P at Thr1079} (bound by Nf2)
- Lats1 {P at Thr1079} -| Wwtr1 {P at Ser89}:Yap1 {P at Thr83, P at Ser127, P at Tyr407} complex (bound by Nf2 {P at Ser518})
- Wwtr1 {P at Ser89}:Yap1 {P at Thr83, P at Ser127, P at Tyr407} complex binds (Tead2, Tead3, Tead4, Tead1) (inhibited by (Cdh1, Ctnnb1, Ctnna1))
- (Map4k2, Map4k5, Map4k3, Map4k4, Map4k1) binds Lats1 {P at Thr1079} (bound by Nf2)
- Ywhaq -| Wwtr1 {P at Ser89}:Yap1 {P at Thr83, P at Ser127, P at Tyr407} complex (modified by a-catenin)
- (Itgb5, Itgb7, Itgb8, Itgb6, Itgb4, Itgb3, Itgb2l, Itgb1) binds (Pak1, Pak2, Pak3, Pak4, Pak5, Pak6)
- (Itgb5, Itgb7, Itgb8, Itgb6, Itgb4, Itgb3, Itgb2l, Itgb1) binds Src (inhibited by a-catenin)
- (Itgb5, Itgb7, Itgb8, Itgb6, Itgb4, Itgb3, Itgb2l, Itgb1) binds (Mapk10, Mapk8, Mapk9)
- (Pak1, Pak2, Pak3, Pak4, Pak5, Pak6) -| Nf2 {P at Ser518}
- Src binds Wwtr1 {P at Ser89}:Yap1 {P at Thr83, P at Ser127, P at Tyr407} complex
- (Mapk10, Mapk8, Mapk9) binds Limd1
- Limd1 -| Lats1 {P at Thr1079} (bound by Ctnna1)

Also drawn, without a connecting line: Acta1; Cdh1; Acta2; Actb; Ctnnb1; Actc1; Actg1; Actg2

Gene products (46): Acta1, Acta2, Mapk10, Stk3, Pak1, Pak2, Pak3, Pak4, Pak5, Pak6, Sav1, Tead2, Tead3, Tead4, Wwtr1, Itgb5, Ywhaq, Mapk8, Actc1, Map4k2, Src, Actb, Itgb7, Yap1, Actg2, Itgb8, Itgb6, Cdh1, Map4k5, Sgms1, Itgb4, Map4k3, Tead1, Itgb3, Itgb2l, Actg1, Lats1, Itgb1, Limd1, Nf2, Map4k4, Mst1, Map4k1, Mapk9, Ctnnb1, Ctnna1

Pathway name: Mechanoregulation and pathology of YAP/TAZ via Hippo and non-Hippo mechanisms
Organism: Mus musculus. WikiPathways WP4534.
This pathway was inferred from Homo sapiens pathway WP4534.gpml (WP4534_r134751) with a 96.0% conversion rate.
Classified as: mechanotransduction pathway; cancer; Hippo signaling pathway

Mechanoregulation and pathology of YAP/TAZ via Hippo and non-Hippo mechanisms.
This pathway was created based on figure 2 from Dobrokhotov et al. Phosphorylation sites were added based on information from PhosphoSitePlus (R), www.phosphosite.org.

Diagram labels: AJ complex; Nucleoplasm; Cytoplasm
Notes on components:
- Lats1 {P at Thr1079}: LATS1/2MAP4Ks
References:
- Dobrokhotov O et al. (2018) Mechanoregulation and pathology of YAP/TAZ via Hippo and non-Hippo mechanisms. Clin Transl Med. PMID 30101371
- Hornbeck PV et al. (2015) PhosphoSitePlus, 2014: mutations, PTMs and recalibrations. Nucleic Acids Res. PMID 25514926